MapMan bin: Amino acid metabolism > biosynthesis > serine family > cysteine > O-acetylserine sulfydrylase (OASS)
Species: Petunia axillaris
Database: MapMan bin assignment (PLAZA 5.0)
Identifier: 4.1.4.2.2
Parent bin: Amino acid metabolism > biosynthesis > serine family > cysteine

Genes assigned to this bin (2):
- Peaxi162Scf00075g01326
- Peaxi162Scf00092g00099
